536633.7 (emmamglass/ProbioticsAndWomensHealth): Cysteine and methionine metabolism
Organism: Blautia glucerasea
25 reactions and 42 genes.
The model file names no subsystems; reactions are grouped by the subsystem or pathway that their identifiers have in BiGG, VMH, KEGG or MetaCyc, so a group may be only a fragment of its pathway.
The model names genes by KEGG entries, such as anr:Ana3638_17810. These are probably homologs, not this organism's own genes.

1. 5-Methylthio-5-deoxy-D-ribose-1-phosphate ketol-isomerase (rxn03057_c), EC 5.3.1.23
   methylthioribose-1-phosphate <=> methylthioribulose-1-phosphate  (cytosol)
   Genes: anr:Ana3638_17810

2. 5'-methylthioadenosine nucleosidase (rxn30734_c), EC 3.2.2.16, 3.2.2.9
   H2O + 5-Methylthioadenosine <=> 5-Methylthio-D-ribose + Adenine  (cytosol)
   Genes: rum:CK1_16850

3. S-Adenosyl-L-homocysteine homocysteinylribohydrolase (rxn00143_c), EC 3.2.2.9
   H2O + S-Adenosyl-homocysteine <=> S-Ribosylhomocysteine + Adenine  (cytosol)
   Genes: rum:CK1_16850

4. S-(5-deoxy-D-ribos-5-yl)-L-homocysteine homocysteine-lyase[(4S)-4,5-dihydroxypentan-2,3-dione-forming] (rxn14169_c), EC 4.4.1.21
   S-Ribosylhomocysteine => N-(3-Oxododecanoyl)homoserine lactone + Homocysteine  (cytosol)
   Genes: rum:CK1_06130

5. 5-Methyltetrahydrofolate:L-homocysteine S-methyltransferase (rxn35345_c), EC 2.1.1.13
   Homocysteine + 5-Methyltetrahydrofolate <=> Tetrahydrofolate + L-Methionine  (cytosol)
   Genes: rum:CK1_17470 or daa:AKL17_2636

6. Methionine Adenosyltransferase (rxn28979_c), EC 2.5.1.6
   H2O + ATP + L-Methionine => Phosphate + PPi + S-Adenosyl-L-methionine + H+  (cytosol)
   Genes: blab:EYS05_06710 or blab:EYS05_05590

7. DNA (cytosine-5-)-methyltransferase (rxn35283_c), EC 2.1.1.37
   DNA cytosine + S-Adenosyl-L-methionine <=> DNA 5-methylcytosine + S-Adenosyl-homocysteine + H+  (cytosol)
   Genes: nmd:NMBG2136_0292 or aeq:AEQU_2084 or mani:DP067_03585 or mbh:MMB_0688 or ral:Rumal_2514 or rto:RTO_14860 or rgn:RGna_00380 or amij:EQM06_00700 or gle:CJD39_08640 or sgq:SGLAD_v1c04160 or dsw:QR90_05065 or fpra:CG447_12375 or dmi:Desmer_1245 or anr:Ana3638_05625 or blab:EYS05_05615 or blau:DQQ01_14690 or fpla:A4U99_01540

8. 2-keto-4-methylthiobutyrate transamination (rxn32249_c), EC 2.6.1.5, 2.6.1.57
   4-methylthio 2-oxobutyrate + L-Glutamate <=> 2-Oxoglutarate + L-Methionine  (cytosol)
   Genes: mdv:C5Q96_00430

9. L-Cysteate:2-oxoglutarate aminotransferase (rxn33740_c), EC 2.6.1.1
   L-Cysteate + 2-Oxoglutarate <=> 3-Sulfopyruvate + L-Glutamate  (cytosol)
   Genes: rum:CK1_24450

10. 3-Sulfino-L-Alanine:2-Oxoglutarate Aminotransferase (rxn33295_c), EC 2.6.1.1
   3-Sulfinoalanine + 2-Oxoglutarate <=> 3-Sulfinopyruvate + L-Glutamate  (cytosol)
   Genes: rum:CK1_24450

11. CGT (rxn34671_c), EC 2.6.1.1, 2.6.1.3
   Mercaptopyruvate + L-Glutamate <=> 2-Oxoglutarate + L-Cysteine  (cytosol)
   Genes: rum:CK1_24450

12. L-Cysteine Hydrogen-Sulfide-Lyase (Deaminating; Pyruvate-Forming) (rxn33352_c), EC 4.1.99.1, 4.4.1.1, 4.4.1.28
   H2O + L-Cysteine => NH3 + Pyruvate + H+ + H2S  (cytosol)
   Genes: mfe:Mefer_1194 or rho:RHOM_14860

13. L-Cystine L-Cysteine-Lyase (Deaminating) (rxn01735_c), EC 4.4.1.1, 4.4.1.8
   L-Cystine + H2O <=> Thiocysteine + NH3 + Pyruvate  (cytosol)
   Genes: rho:RHOM_14860

14. Cysteine Synthase (rxn32343_c), EC 2.5.1.47, 2.5.1.65
   H2S + O-Acetyl-L-serine => Acetate + L-Cysteine  (cytosol)
   Genes: pfla:Pflav_073950 or sgt:SGGB_0904 or rum:CK1_24880

15. O-Acetyl-L-Homoserine Succinate-Lyase (Adding Cysteine) (rxn33298_c), EC 2.5.1.48
   O-Acetyl-L-homoserine + L-Cysteine => Acetate + H+ + Cystathionine  (cytosol)
   Genes: spir:CWM47_18795 or bprl:CL2_19730

16. O-Succinylhomoserine (Thiol)-Lyase (rxn28045_c), EC 2.5.1.48, 4.2.99.9
   L-Cysteine + O-Succinyl-L-homoserine => (2R)-2-azaniumyl-4-{[(2R)-2-azaniumyl-2-carboxylatoethyl]sulfanyl}butanoate + Succinate + H+  (cytosol)
   Genes: spir:CWM47_18795 or bprl:CL2_19730

17. Beta-cystathionase (rxn30634_c), EC 4.4.1.8
   H2O + (2R)-2-azaniumyl-4-{[(2R)-2-azaniumyl-2-carboxylatoethyl]sulfanyl}butanoate => NH3 + Pyruvate + Homocysteine  (cytosol)
   Genes: rho:RHOM_14860

18. O-Acetyl-L-Homoserine:Hydrogen Sulfide S-(3-Amino-3-Carboxypropyl)Transferase (rxn35281_c), EC 2.5.1.49, 4.2.99.10
   H2S + O-Acetyl-L-homoserine => Acetate + Homocysteine  (cytosol)
   Genes: cct:CC1_20380

19. L-Methionine methanethiol-lyase (deaminating) (rxn30731_c), EC 4.4.1.11
   H2O + L-Methionine => MTTL + NH3 + 2-Oxobutyrate  (cytosol)
   Genes: cbi:CLJ_B0032

20. Serine Acetyltransferase (rxn27109_c), EC 2.3.1.30
   Acetyl-CoA + L-Serine <=> CoA + O-Acetyl-L-serine  (cytosol)
   Genes: blab:EYS05_11985 or bsym:CIT39_05030

21. L-Serine hydro-lyase (deaminating) (rxn00426_c), EC 4.3.1.17
   L-Serine <=> Dehydroalanine + H2O  (cytosol)
   Genes: cbol:CGC65_12155 or lacy:A4V08_33305

22. Homoserine O-Succinyltransferase (rxn33981_c), EC 2.3.1.46
   L-Homoserine + Succinyl-CoA => CoA + O-Succinyl-L-homoserine  (cytosol)
   Genes: rob:CK5_31040 or msz:MSSIH_2346

23. METBALT-RXN (rxn27994_c), EC 2.5.1.48, 4.3.1.-
   O-Succinyl-L-homoserine + H2O => NH3 + Succinate + H+ + 2-Oxobutyrate  (cytosol)
   Genes: spir:CWM47_18795 or bprl:CL2_19730

24. Acetyl-CoA:L-homoserine O-acetyltransferase (rxn01303_c), EC 2.3.1.31
   Acetyl-CoA + L-Homoserine => CoA + O-Acetyl-L-homoserine  (cytosol)
   Genes: rob:CK5_31040 or msz:MSSIH_2346

25. 3-Mercaptolactate:NAD+ oxidoreductase (rxn02228_c), EC 1.1.1.27
   3-Mercaptolactate + NAD <=> NADH + H+ + Mercaptopyruvate  (cytosol)
   Genes: bpro:PMF13cell1_01669

Genes: pfla:Pflav_073950, sgt:SGGB_0904, rum:CK1_24880, mfe:Mefer_1194, rho:RHOM_14860, anr:Ana3638_17810, rum:CK1_17470, daa:AKL17_2636, nmd:NMBG2136_0292, aeq:AEQU_2084, mani:DP067_03585, mbh:MMB_0688, ral:Rumal_2514, rto:RTO_14860, rgn:RGna_00380, amij:EQM06_00700, gle:CJD39_08640, sgq:SGLAD_v1c04160, dsw:QR90_05065, fpra:CG447_12375, dmi:Desmer_1245, anr:Ana3638_05625, blab:EYS05_05615, blau:DQQ01_14690, fpla:A4U99_01540, rum:CK1_16850, blab:EYS05_06710, blab:EYS05_05590, spir:CWM47_18795, bprl:CL2_19730, rum:CK1_06130, mdv:C5Q96_00430, blab:EYS05_11985, bsym:CIT39_05030, rum:CK1_24450, cbol:CGC65_12155, lacy:A4V08_33305, rob:CK5_31040, msz:MSSIH_2346, cbi:CLJ_B0032, bpro:PMF13cell1_01669, cct:CC1_20380